Biotin biosynthesis in Anaerocolumna sedimenticola

Class: Cofactor biosynthesis. Proteins placed by automatic annotation (unreviewed entries).

Sub-pathway: biotin from 7,8-diaminononanoate
Step 2 of 2: biotin synthase (EC 2.8.1.6). Genes: bioB (Ana3638_07065, A0A6P1TMJ2)
  (4R,5S)-dethiobiotin + (sulfur carrier)-SH + 2 reduced [2Fe-2S]-[ferredoxin] + 2 S-adenosyl-L-methionine = (sulfur carrier)-H + biotin + 2 5'-deoxyadenosine + 2 L-methionine + 2 oxidized [2Fe-2S]-[ferredoxin] [RHEA:22060]
